Peroxisomal fatty acid beta-oxidation in Fusarium albosuccineum

Class: Lipid metabolism. Proteins placed by automatic annotation (unreviewed entries).

Member: acyl-CoA oxidase (EC 1.3.3.6). Genes: FALBO_3141 (A0A8H4PEX1)
  a 2,3-saturated acyl-CoA + O2 = a (2E)-enoyl-CoA + H2O2 [RHEA:38959]
